Oxidative phosphorylation in Streptomyces calvus

Class: Energy metabolism. Proteins placed by automatic annotation (unreviewed entries).

Member: cytochrome-c oxidase (EC 7.1.1.9). Genes: ctaD (CD934_00100, A0A514JK33), ctaD (CD934_24715, A0A514JVY5)
  4 Fe(II)-[cytochrome c] + O2 + 8 H(+)(in) = 4 Fe(III)-[cytochrome c] + 2 H2O + 4 H(+)(out) [RHEA:11436]
